Organism: Streptomyces smaragdinus. Proteins placed by automatic annotation (unreviewed entries).

Sub-pathway: L-glutamate 5-semialdehyde from L-glutamate
Step 1 of 2: glutamate 5-kinase (EC 2.7.2.11). Genes: proB (SRB5_58130, A0A7K0CQ74)
  L-glutamate + ATP = L-glutamyl 5-phosphate + ADP [RHEA:14877]
Step 2 of 2: glutamate-5-semialdehyde dehydrogenase (EC 1.2.1.41). Genes: proA_4 (SRB5_58160, A0A7K0CQ64)
  L-glutamate 5-semialdehyde + phosphate + NADP(+) = L-glutamyl 5-phosphate + NADPH + H(+) [RHEA:19541]

Sub-pathway: L-proline from L-glutamate 5-semialdehyde
Step 1 of 1: pyrroline-5-carboxylate reductase (EC 1.5.1.2). Genes: proC_2 (SRB5_67020, A0A7K0CT11)
  L-proline + NADP(+) = (S)-1-pyrroline-5-carboxylate + NADPH + 2 H(+) [RHEA:14109]
  L-proline + NAD(+) = (S)-1-pyrroline-5-carboxylate + NADH + 2 H(+) [RHEA:14105]

Not placed at a step:
Other members. Genes: rocD (SRB5_66020, A0A7K0CSR3)

Pathway: L-proline biosynthesis (amino-acid biosynthesis) in Streptomyces smaragdinus.
